NAD Metabolism in Porphyromonas bennonis DSM 23058 JCM 16335
Subsystem of EMBL GEMs Porphyromonas bennonis DSM 23058 JCM 16335, a genome-scale metabolic model of Porphyromonas bennonis DSM 23058 JCM 16335. It holds 4 reactions and 2 genes.
The model file names no subsystems; reactions are grouped by the subsystem or pathway that their identifiers have in BiGG, VMH, KEGG or MetaCyc, so a group may be only a fragment of its pathway.

1. Nicotinate-mononucleotide adenylyltransferase, EC 6.3.5.1
   ATP + Deamino-NAD+ + L-Glutamine + H2O => AMP + L-Glutamate + H+ + NAD+ + Diphosphate  (cytosol)
   Genes: WP_018107392.1

2. Purine nucleoside phosphorylase, EC 2.4.2.1
   Phosphate + N Ribosylnicotinamide C11H15N2O5 <=> H+ + Nicotinamide + Alpha-D-Ribose 1-phosphate  (cytosol)
   Genes: WP_018106489.1

3. Nucleotide phosphatase, EC 2.4.2.1
   H+ + Nicotinate + Alpha-D-Ribose 1-phosphate => Phosphate + Nicotinate D-ribonucleoside  (cytosol)
   Genes: WP_018106489.1

4. Nicotinate D-ribonucleotide synthase (ATP), EC 2.7.1.173
   ATP + Nicotinate D-ribonucleoside => ADP + H+ + Nicotinate D-ribonucleotide  (cytosol)

Genes: WP_018107392.1, WP_018106489.1